Glycolysis / Gluconeogenesis - Fontisphaera persica
KEGG pathway fpes00010
Organism: Fontisphaera persica (Prokaryotes > Bacteria > Verrucomicrobiota > Fontisphaera)
Projected from a reference pathway through KEGG orthologs, so not all of it need apply to this organism.
Class: Metabolism > Carbohydrate metabolism

## Pyruvate oxidation, pyruvate => acetyl-CoA (module M00307, complete in this genome)
Step 1: Pyruvate + Thiamin diphosphate => 2-(alpha-Hydroxyethyl)thiamine diphosphate. Pyruvate + Thiamin diphosphate <=> 2-(alpha-Hydroxyethyl)thiamine diphosphate + CO2 (R00014, EC 1.2.4.1). Catalysed by pyruvate dehydrogenase E1 component: aceE (NXS98_11495).
Step 2: 2-(alpha-Hydroxyethyl)thiamine diphosphate + Enzyme N6-(lipoyl)lysine <=> [Dihydrolipoyllysine-residue acetyltransferase] S-acetyldihydrolipoyllysine + Thiamin diphosphate (R03270, EC 1.2.4.1). Catalysed by pyruvate dehydrogenase E1 component: aceE.
Step 3: [Dihydrolipoyllysine-residue acetyltransferase] S-acetyldihydrolipoyllysine <=> Acetyl-CoA + Enzyme N6-(dihydrolipoyl)lysine. Acetyl-CoA + Enzyme N6-(dihydrolipoyl)lysine <=> CoA + [Dihydrolipoyllysine-residue acetyltransferase] S-acetyldihydrolipoyllysine (R02569, EC 2.3.1.12). Catalysed by pyruvate dehydrogenase E2 component (dihydrolipoyllysine-residue acetyltransferase): NXS98_16930, NXS98_17370.
  Alternative to steps 1-3: Pyruvate => Acetyl-CoA. Pyruvate + CoA + NAD+ <=> Acetyl-CoA + CO2 + NADH + H+ (R00209, EC 1.2.1.104). Catalysed by pyruvate dehydrogenase E1 component: aceE; dihydrolipoyl dehydrogenase: lpdA (NXS98_01650), lpdA (NXS98_17375); pyruvate dehydrogenase E2 component (dihydrolipoyllysine-residue acetyltransferase): NXS98_16930, NXS98_17370. Alternatively: 2 Reduced ferredoxin + Acetyl-CoA + CO2 + 2 H+ <=> 2 Oxidized ferredoxin + Pyruvate + CoA (R01196, EC 1.2.7.1, 1.2.7.11). Catalysed by 2-oxoglutarate/2-oxoacid ferredoxin oxidoreductase subunit alpha: NXS98_12895; 2-oxoglutarate/2-oxoacid ferredoxin oxidoreductase subunit beta: NXS98_12900; pyruvate-ferredoxin/flavodoxin oxidoreductase: nifJ (NXS98_11215). Alternatively: Pyruvate + CoA + Oxidized flavodoxin <=> Acetyl-CoA + CO2 + Reduced flavodoxin (R10866, EC 1.2.8.1). Catalysed by pyruvate-ferredoxin/flavodoxin oxidoreductase: nifJ.
Step 4: Enzyme N6-(dihydrolipoyl)lysine <=> Enzyme N6-(lipoyl)lysine. Enzyme N6-(dihydrolipoyl)lysine + NAD+ <=> Enzyme N6-(lipoyl)lysine + NADH + H+ (R07618, EC 1.8.1.4). Catalysed by dihydrolipoyl dehydrogenase: lpdA.

## Glycolysis (Embden-Meyerhof pathway), glucose => pyruvate (module M00001, partly present)
Step 1: alpha-D-Glucose => alpha-D-Glucose 6-phosphate. ATP + alpha-D-Glucose <=> ADP + alpha-D-Glucose 6-phosphate (R01786, EC 2.7.1.2). Catalysed by glucokinase: NXS98_05350, NXS98_05735.
Step 2: alpha-D-Glucose 6-phosphate <=> D-Fructose 6-phosphate (R13199, EC 5.3.1.9). Catalysed by glucose-6-phosphate isomerase: NXS98_11895.
Step 3: D-Fructose 6-phosphate => D-Fructose 1,6-bisphosphate. ATP + D-Fructose 6-phosphate <=> ADP + D-Fructose 1,6-bisphosphate (R00756, EC 2.7.1.11). Catalysed by ATP-dependent phosphofructokinase / diphosphate-dependent phosphofructokinase: NXS98_04730, NXS98_11245, NXS98_14550.
Step 4: D-Fructose 1,6-bisphosphate <=> Glycerone phosphate + D-Glyceraldehyde 3-phosphate (R01068, EC 4.1.2.13). Catalysed by fructose-bisphosphate aldolase, class II: NXS98_14490; fructose-bisphosphate aldolase, class I: NXS98_16910.
Step 5: Glycerone phosphate <=> D-Glyceraldehyde 3-phosphate. D-Glyceraldehyde 3-phosphate <=> Glycerone phosphate (R01015, EC 5.3.1.1). Catalysed by triosephosphate isomerase (TIM): tpiA (NXS98_08160).
Step 6: D-Glyceraldehyde 3-phosphate <=> 3-Phospho-D-glyceroyl phosphate. D-Glyceraldehyde 3-phosphate + Orthophosphate + NAD+ <=> 3-Phospho-D-glyceroyl phosphate + NADH + H+ (R01061, EC 1.2.1.12). Catalysed by glyceraldehyde 3-phosphate dehydrogenase (phosphorylating): gap (NXS98_11135).
Step 7: 3-Phospho-D-glyceroyl phosphate <=> 3-Phospho-D-glycerate. ATP + 3-Phospho-D-glycerate <=> ADP + 3-Phospho-D-glyceroyl phosphate (R01512, EC 2.7.2.3). Catalysed by phosphoglycerate kinase: NXS98_08165.
Step 8: 3-Phospho-D-glycerate <=> 2-Phospho-D-glycerate. 2-Phospho-D-glycerate <=> 3-Phospho-D-glycerate (R01518, EC 5.4.2.12). Catalysed by 2,3-bisphosphoglycerate-independent phosphoglycerate mutase: NXS98_01935.
Step 9: 2-Phospho-D-glycerate <=> Phosphoenolpyruvate. 2-Phospho-D-glycerate <=> Phosphoenolpyruvate + H2O (R00658, EC 4.2.1.11). Catalysed by enolase 1/2/3: eno (NXS98_11055).
Step 10: Phosphoenolpyruvate => Pyruvate. Reaction R00200. No gene is listed for this step.

## Gluconeogenesis, oxaloacetate => fructose-6P (module M00003, partly present)
Step 1: Oxaloacetate => Phosphoenolpyruvate. GTP + Oxaloacetate <=> GDP + Phosphoenolpyruvate + CO2 (R00431, EC 4.1.1.32). Catalysed by phosphoenolpyruvate carboxykinase (GTP): NXS98_03440. Alternatively: ITP + Oxaloacetate <=> IDP + Phosphoenolpyruvate + CO2 (R00726, EC 4.1.1.32). Catalysed by phosphoenolpyruvate carboxykinase (GTP): NXS98_03440.
Step 2: Phosphoenolpyruvate <=> 2-Phospho-D-glycerate. Reaction R00658 (eno), as in step 9 of module M00001.
Step 3: 2-Phospho-D-glycerate <=> 3-Phospho-D-glycerate. Reaction R01518 (NXS98_01935), as in step 8 of module M00001.
Step 4: 3-Phospho-D-glycerate <=> 3-Phospho-D-glyceroyl phosphate. Reaction R01512 (NXS98_08165), as in step 7 of module M00001.
Step 5: 3-Phospho-D-glyceroyl phosphate <=> D-Glyceraldehyde 3-phosphate. Reaction R01061 (gap), as in step 6 of module M00001.
Step 6: D-Glyceraldehyde 3-phosphate <=> Glycerone phosphate. Reaction R01015 (tpiA), as in step 5 of module M00001.
Step 7: Glycerone phosphate + D-Glyceraldehyde 3-phosphate <=> D-Fructose 1,6-bisphosphate. Reaction R01068 (NXS98_14490, NXS98_16910), as in step 4 of module M00001.
Step 8: D-Fructose 1,6-bisphosphate => D-Fructose 6-phosphate. Reaction R00762. No gene is listed for this step.

## Further reactions
  alpha-D-Glucose <=> beta-D-Glucose (R01602, EC 5.1.3.3). Catalysed by aldose 1-epimerase: NXS98_02415, NXS98_03605.
  beta-D-Glucose => beta-D-Glucose 6-phosphate. ATP + beta-D-Glucose <=> ADP + beta-D-Glucose 6-phosphate (R01600, EC 2.7.1.2). Catalysed by glucokinase: NXS98_05350, NXS98_05735.
  alpha-D-Glucose 6-phosphate <=> beta-D-Glucose 6-phosphate (R02739, EC 5.3.1.9). Catalysed by glucose-6-phosphate isomerase: NXS98_11895.
  alpha-D-Glucose 6-phosphate <=> beta-D-Fructose 6-phosphate (R02740, EC 5.3.1.9). Catalysed by glucose-6-phosphate isomerase: NXS98_11895.
  D-Fructose 6-phosphate <=> D-Fructose 1,6-bisphosphate. Diphosphate + D-Fructose 6-phosphate <=> Orthophosphate + D-Fructose 1,6-bisphosphate (R00764, EC 2.7.1.90). Catalysed by ATP-dependent phosphofructokinase / diphosphate-dependent phosphofructokinase: NXS98_04730, NXS98_11245, NXS98_14550.
  Pyruvate <=> Phosphoenolpyruvate. ATP + Pyruvate + Orthophosphate <=> AMP + Phosphoenolpyruvate + Diphosphate (R00206, EC 2.7.9.1). Catalysed by pyruvate, orthophosphate dikinase: ppdK (NXS98_13695).
  Acetate => Acetyl-CoA. ATP + Acetate + CoA <=> AMP + Diphosphate + Acetyl-CoA (R00235, EC 6.2.1.1). Catalysed by acetyl-CoA synthetase: acs (NXS98_05880), NXS98_11855.

## Modules complete in this genome
  Pyruvate oxidation, pyruvate => acetyl-CoA (M00307)
